A KEGG organism pathway
Organism: Dactylosporangium aurantiacum (Prokaryotes > Bacteria > Actinomycetota > Dactylosporangium)
Projected from a reference pathway through KEGG orthologs, so not all of it need apply to this organism.

Reactions:
  1D-myo-Inositol 3-phosphate => myo-Inositol. 1D-myo-Inositol 3-phosphate + H2O <=> myo-Inositol + Orthophosphate (R01187, EC 3.1.3.25). Catalysed by myo-inositol-1(or 4)-monophosphatase: Daura_08620, Daura_16860, Daura_23050.
  1-Phosphatidyl-D-myo-inositol => Inositol 1-phosphate. 1-Phosphatidyl-D-myo-inositol + H2O <=> Inositol 1-phosphate + 1,2-Diacyl-sn-glycerol (R03332, EC 3.1.4.3). Catalysed by phospholipase C: Daura_17380.
  Inositol 1-phosphate => myo-Inositol. Inositol 1-phosphate + H2O <=> myo-Inositol + Orthophosphate (R01185, EC 3.1.3.25). Catalysed by myo-inositol-1(or 4)-monophosphatase: Daura_08620, Daura_16860, Daura_23050.
  1D-myo-Inositol 3-phosphate => 1-Phosphatidyl-1D-myo-inositol 3-phosphate. 1D-myo-Inositol 3-phosphate + CDP-diacylglycerol <=> 1-Phosphatidyl-1D-myo-inositol 3-phosphate + CMP (R13328, EC 2.7.8.-). Catalysed by phosphatidylinositol phosphate synthase: Daura_41095.
  myo-Inositol 4-phosphate => myo-Inositol. myo-Inositol 4-phosphate + H2O <=> myo-Inositol + Orthophosphate (R01186, EC 3.1.3.25). Catalysed by myo-inositol-1(or 4)-monophosphatase: Daura_08620, Daura_16860, Daura_23050.
  Phytic acid => D-myo-Inositol 1,2,4,5,6-pentakisphosphate. Phytic acid + H2O <=> D-myo-Inositol 1,2,4,5,6-pentakisphosphate + Orthophosphate (R03371, EC 3.1.3.8). Catalysed by 3-phytase: Daura_29400.
  D-Glucose 6-phosphate <=> 1D-myo-Inositol 3-phosphate (R07324, EC 5.5.1.4). Catalysed by myo-inositol-1-phosphate synthase: Daura_10660, Daura_51320.

Name of this pathway: Inositol phosphate metabolism - Dactylosporangium aurantiacum
KEGG pathway daur00562
Class: Metabolism > Carbohydrate metabolism
